Organism: Zea mays NC350
Source: MaizeGDB_E2P2_NC350 E2P2 pathway table (computationally predicted pathway/genome database)

Reaction steps:
1. coenzyme A + acetate + ATP <=> acetyl-CoA + diphosphate + AMP (EC 6.2.1.1)
   enzyme: acetate--CoA ligase, encoded by Zm00036ab014930, Zm00036ab050620, Zm00036ab063300, Zm00036ab086890, Zm00036ab248470, Zm00036ab258610, Zm00036ab274020, Zm00036ab321370, Zm00036ab322620, Zm00036ab324830, Zm00036ab355800, Zm00036ab407030

Genes (12): Zm00036ab014930, Zm00036ab050620, Zm00036ab063300, Zm00036ab086890, Zm00036ab248470, Zm00036ab258610, Zm00036ab274020, Zm00036ab321370, Zm00036ab322620, Zm00036ab324830, Zm00036ab355800, Zm00036ab407030

This is the pathway acetate conversion to acetyl-CoA

Identifier: PWY0-1313
Synonyms: acetic acid conversion to acetyl-CoA
Pathway class: Carboxylic Acid Degradation
Evidence in the reference record: experimental

Summary (from the reference record of this pathway):
This pathway is widely spread, and is found in archaea, bacteria and eukarya.

When halophilic archaebacteria grow on glucose they form acetate which is excreted into the medium. This conversion is catalyzed by the enzyme acetate-CoA ligase (ADP-forming) (see acetate formation from acetyl-CoA II). In stationary phase the cells consume the excreted acetate, in a pathway that involves its conversion back to acetyl-CoA. This reverse reaction is not catalyzed by acetate-CoA ligase (ADP-forming), but by acetyl-CoA synthetase (AMP-forming) [PMID 11409546].

In yeasts, respiratory dissimilation of pyruvate is initiated by its conversion into acetyl-CoA, which occurs either a direct reaction catalyzed by the mitochondrial pyruvate dehydrogenase complex, or via an indirect route, involving pyruvate decarboxylase, acetaldehyde dehydrogenase and acetyl-coenzyme A synthetase [PMID 13522696, 8012582].

Acetate plays multiple roles in the metabolism of Escherichia coli K-12. In the absence of other substrates acetate can serve as a total source of carbon and energy. The acs pathway (named after the acs gene, which encodes acetyl-CoA synthetase (AMP-forming) in this organism) is an inducible pathway that plays a major role in the aerobic utilization of acetate. Mutant strains blocked in the acs pathway grow poorly on acetate. Mutants blocked in both pathways are unable to grow on acetate. Because it is a high-affinity system, the acs pathway is the major scavenger of acetate when extracellular concentrations of it are low. It also enables Escherichia coli to utilize propanoate. Reviewed in Clark, D.P. and John E. Cronan. EcoSal module 3.4.4 [ECOSAL].
